Pathway: Phosphonate and phosphinate metabolism - Maritalea myrionectae
KEGG pathway mmyr00440
Organism: Maritalea myrionectae (Prokaryotes > Bacteria > Alphaproteobacteria > Maritalea)
Genes are placed on KEGG's reference pathway by orthology. The organism may not use every step.
Class: Metabolism > Metabolism of other amino acids

[Reactions]
Methylphosphonate => alpha-D-Ribose 1-methylphosphonate 5-triphosphate. ATP + Methylphosphonate <=> alpha-D-Ribose 1-methylphosphonate 5-triphosphate + Adenine (R10185, EC 2.7.8.37). Catalysed by alpha-D-ribose 1-methylphosphonate 5-triphosphate synthase subunit PhnL: MXMO3_00546; alpha-D-ribose 1-methylphosphonate 5-triphosphate synthase subunit PhnI: MXMO3_00549; alpha-D-ribose 1-methylphosphonate 5-triphosphate synthase subunit PhnH: MXMO3_00550; alpha-D-ribose 1-methylphosphonate 5-triphosphate synthase subunit PhnG: MXMO3_00551.
alpha-D-Ribose 1-methylphosphonate 5-triphosphate => alpha-D-Ribose 1-methylphosphonate 5-phosphate. alpha-D-Ribose 1-methylphosphonate 5-triphosphate + H2O <=> alpha-D-Ribose 1-methylphosphonate 5-phosphate + Diphosphate (R10186, EC 3.6.1.63). Catalysed by alpha-D-ribose 1-methylphosphonate 5-triphosphate diphosphatase: MXMO3_00544.
alpha-D-Ribose 1-methylphosphonate 5-phosphate => Methane + alpha-D-Ribose 1,2-cyclic phosphate 5-phosphate. alpha-D-Ribose 1-methylphosphonate 5-phosphate + S-Adenosyl-L-methionine + Reduced acceptor <=> alpha-D-Ribose 1,2-cyclic phosphate 5-phosphate + Methane + L-Methionine + 5'-Deoxyadenosine + Acceptor (R10204, EC 4.7.1.1). Catalysed by alpha-D-ribose 1-methylphosphonate 5-phosphate C-P lyase: MXMO3_00548.
alpha-D-Ribose 1,2-cyclic phosphate 5-phosphate => D-Ribose 1,5-bisphosphate. alpha-D-Ribose 1,2-cyclic phosphate 5-phosphate + H2O <=> D-Ribose 1,5-bisphosphate (R10205, EC 3.1.4.55). Catalysed by phosphoribosyl 1,2-cyclic phosphate phosphodiesterase: MXMO3_02121.
